Path2Models BMID000000140988: Arginine and proline metabolism
Organism: Postia placenta (strain ATCC 44394 / Madison 698-R)
19 reactions and 11 genes.
The model assigns no subsystems; reactions are grouped by the KEGG pathway of their KEGG reaction, so a group may be only a fragment of its pathway. Arrows are two-way because the pipeline did not curate directions.

reaction | equation | compartment | EC | gene rule | PMID
L-Glutamate:ammonia ligase (ADP-forming) | H(+) + L-glutamine zwitterion + ADP + phosphate <=> NH4(+) + ATP + L-glutamate | intracellular | 6.3.1.2 | POSPLDRAFT_91180 | -
(S)-1-pyrroline-5-carboxylate:NAD+ oxidoreductase | 2 H2O + (S)-1-pyrroline-5-carboxylate + NAD(+) <=> H(+) + NADH(2-) + L-glutamate | intracellular | 1.5.1.-, 1.5.1.12 | POSPLDRAFT_99259 | -
(S)-1-pyrroline-5-carboxylate:NADP+ oxidoreductase | 2 H2O + (S)-1-pyrroline-5-carboxylate + NADP(+) <=> H(+) + NADPH + L-glutamate | intracellular | 1.5.1.12 | POSPLDRAFT_99259 | -
acetyl-CoA:L-glutamate N-acetyltransferase | H(+) + CoA + N-acetyl-L-glutamate(2-) <=> acetyl-CoA(4-) + L-glutamate | intracellular | 2.1.4.1, 2.3.1.1 | POSPLDRAFT_134690 | -
N2-Acetyl-L-ornithine:2-oxoglutarate aminotransferase | 2-oxoglutarate + N(2)-acetyl-L-ornithine zwitterion <=> 2-acetamido-5-oxopentanoate + L-glutamate | intracellular | 2.6.1.11 | POSPLDRAFT_32976 | -
N2-Acetyl-L-ornithine:L-glutamate N-acetyltransferase | L-ornithinium(1+) + N-acetyl-L-glutamate(2-) <=> N(2)-acetyl-L-ornithine zwitterion + L-glutamate | intracellular | 2.3.1.35 | POSPLDRAFT_134690 | -
N2-Acetyl-L-ornithine amidohydrolase | H2O + N(2)-acetyl-L-ornithine zwitterion <=> L-ornithinium(1+) + acetate | intracellular | 3.5.1.14, 3.5.1.16 | POSPLDRAFT_134690 | -
L-Arginine amidinohydrolase | H2O + L-argininium(1+) <=> L-ornithinium(1+) + urea | intracellular | 3.5.3.1 | POSPLDRAFT_92962 | -
Urea amidohydrolase | 2 H(+) + urea + H2O <=> CO(2) + 2 NH4(+) | intracellular | 3.5.1.5 | POSPLDRAFT_89455 | -
4-Guanidinobutanamide amidohydrolase | H2O + 4-guanidiniumylbutanamide(1+) <=> 4-guanidinobutanoic acid zwitterion + NH4(+) | intracellular | 3.5.1.4 | POSPLDRAFT_100076 | -
L-Glutamine amidohydrolase | H2O + L-glutamine zwitterion <=> NH4(+) + L-glutamate | intracellular | 1.4.1.13, 1.4.7.1, 3.5.1.2, 3.5.1.38, 4.3.3.6, 6.3.5.4, 6.3.5.5 | POSPLDRAFT_91180 | -
L-Glutamate 5-semialdehyde:NAD+ oxidoreductase | H2O + L-glutamic 5-semialdehyde zwitterion + NAD(+) <=> 2 H(+) + NADH(2-) + L-glutamate | intracellular | 1.5.1.12 | POSPLDRAFT_99259 | -
L-1-Pyrroline-3-hydroxy-5-carboxylate:NAD+ oxidoreductase | 2 H2O + NAD(+) + 1-pyrroline-3-hydroxy-5-carboxylate <=> H(+) + NADH(2-) + 4-hydroxy-L-glutamate(1-) | intracellular | 1.5.1.-, 1.5.1.12 | POSPLDRAFT_99259 | -
L-1-Pyrroline-3-hydroxy-5-carboxylate:NADP+ oxidoreductase | 2 H2O + NADP(+) + 1-pyrroline-3-hydroxy-5-carboxylate <=> H(+) + 4-hydroxy-L-glutamate(1-) + NADPH | intracellular | 1.5.1.12 | POSPLDRAFT_99259 | -
L-erythro-4-Hydroxyglutamate:NAD+ oxidoreductase | H2O + L-4-hydroxyglutamate semialdehyde + NAD(+) <=> 2 H(+) + NADH(2-) + 4-hydroxy-L-glutamate(1-) | intracellular | 1.5.1.12, 1.5.99.8 | POSPLDRAFT_99259 | -
Agmatine amidinohydrolase | H2O + agmatinium(2+) <=> urea + putrescine | intracellular | 3.5.3.11 | POSPLDRAFT_99091 | -
D-Proline:oxygen oxidoreductase | H(+) + hydrogen peroxide + 1-pyrroline-2-carboxylate <=> dioxygen + D-proline zwitterion | intracellular | 1.4.3.3 | POSPLDRAFT_101343 | -
cis-4-Hydroxy-D-proline:oxygen oxidoreductase (deaminating) | H(+) + 4-hydroxy-1-pyrroline-2-carboxylate + hydrogen peroxide <=> cis-4-hydroxy-D-proline zwitterion + dioxygen | intracellular | 1.4.3.3 | POSPLDRAFT_101343 | -
R00135 | H2O + a peptide <=> L-proline + a peptide | intracellular | 3.4.11.5 | POSPLDRAFT_103638 or POSPLDRAFT_93862 | -